A KEGG organism pathway
Organism: Cyclopterus lumpus (lumpfish) (Eukaryotes > Animals > Fishes > other Teleostei)
Genes are placed on KEGG's reference pathway by orthology. The organism may not use every step.

Interactions and regulation (reference wiring, genes placed by orthology)
- Key: -> activation, -| inhibition, => induced expression, =| repressed expression, --- binding, -+- dissociation, ..> indirect effect, -/- lost interaction, ... state change.
- casp3a/117737645 [CASP3] -> xkr9 group (xkr9, xkr6b, xkr7a, xkr4, 117733750 [XKR4_6_7], 117745500 [XKR4_6_7])
- casp3a/117737645 [CASP3] -| atp8a1 group (atp8a1, atp8a2, atp11b, atp11c, atp11a, 117750444 [ATP11])
- xkr9 group --- bsg
- xkr9 group ... Phosphatidylserine
- Phosphatidylserine --- mfge8b/117728347 [MFGE8]; gas6; pros1; adgrb1a/117739539 [ADGRB1]; stab1/stab2
- mfge8b/117728347 [MFGE8] --- 117750141 [ITGAV]
- 117750141 [ITGAV] --- itgb5/117734681 [ITGB3]/117748579 [ITGB3]
- itgb5/117734681 [ITGB3]/117748579 [ITGB3] --- ptk2aa/117745047 [PTK2]
- ptk2aa/117745047 [PTK2] phosphorylates bcar1
- bcar1 --- crkl/crk/117742730 [CRK]
- crkl/crk/117742730 [CRK] -> dock1 (binding/association)
- dock1 -> 117734495 [RAC1]/117748690 [RAC1]
- 117734495 [RAC1]/117748690 [RAC1] -> abca7 group (abca7, 117729716 [ABCA1], 117737592 [ABCA1], 117747635 [ABCA1])
- gas6 --- mertka; 117741872 [AXL]; tyro3
- mertka -> mapk3/mapk1 (indirect effect)
- mapk3/mapk1 => ptgs2b; atp2a1 group (atp2a1, atp2a2b, atp2a3, atp2a1l, 117736481 [ATP2A], si:dkey-28b4.8) (indirect effect)
- ptgs2b -> Prostaglandin E2 (indirect effect)
- Prostaglandin E2 -> ptger2a group (ptger2a, ptger4a, ptger4b, ptger4c, 117729384 [PTGER4])
- ptger2a group -> creb1b/117741203 [CREB1] (indirect effect)
- creb1b/117741203 [CREB1] => tgfb1a
- atp2a1 group -| camk2d2 group (camk2d2, camk2b1, camk2b2, camk2a, camk2g2, camk2d1, 117748632 [CAMK2]) (indirect effect)
- camk2d2 group phosphorylates mapk12b group (mapk12b, mapk14b, mapk12a, mapk14a, mapk13, 117726208 [P38], zgc:171775)
- mapk12b group phosphorylates mapkapk2a/117734039 [MAPKAPK2]
- mapkapk2a/117734039 [MAPKAPK2] ... 117743732 [ALOX5] (phosphorylation)
- 117741872 [AXL] --- elmo1
- elmo1 --- dock1
- tyro3 --- elmo1
- pros1 --- mertka; tyro3
- adgrb1a/117739539 [ADGRB1] --- elmo1
- stab1/stab2 --- gulp1a/117734095 [GULP1]
- gulp1a/117734095 [GULP1] -> 117734495 [RAC1]/117748690 [RAC1]
- atp8a1 group --- tmem30b group (tmem30b, cdc50c, 117727137 [TMEM30], 117751441 [TMEM30])
- atp8a1 group ... Phosphatidylserine
- ATP --- p2ry2.1/p2ry12/117741572 [P2RY6]
- UTP --- p2ry2.1/p2ry12/117741572 [P2RY6]
- Sphingosine 1-phosphate --- s1pr1
- s1pr1 -> nfatc2a group (nfatc2a, nfatc1, nfatc3a, nfatc4, 117731309 [NFATC2], 117728254 [NFATC1], 117732055 [NFATC3])
- nfatc2a group => hif1al group (hif1al, epas1a, hif1aa, arnt)
- hif1al group => epoa
- epoa --- epor
- epor -> jak2b/jak2a
- jak2b/jak2a phosphorylates mapk3/mapk1
- mapk3/mapk1 -> cebpb
- cebpb => pparg
- pparg --- rxraa/rxrbb
- pparg => mertka; gas6; mfge8b/117728347 [MFGE8]; cd36
- thbs1b/117725477 [THBS1] --- cd36
- cd36 -> map2k1/map2k2a/map2k2b (indirect effect)
- map2k1/map2k2a/map2k2b phosphorylates mapk3/mapk1
- ano6 group (ano6, ano3, ano5a, ano5b, ano11, ano7, 117726471 [ANO4]) ... Phosphatidylserine
- calr/calr3b/117729280 [CALR] --- lrp1ab/117731368 [LRP1]; c1qa/117730435 [C1QB]/117730434 [C1QG]
- c1qa/117730435 [C1QB]/117730434 [C1QG] --- lrp1ab/117731368 [LRP1]; scarf1
- lrp1ab/117731368 [LRP1] --- gulp1a/117734095 [GULP1]
- scarf1 --- gulp1a/117734095 [GULP1]
- pecam1/si:dkey-237i9.8 --- pecam1/si:dkey-237i9.8
- pecam1/si:dkey-237i9.8 -> ptpn6
- adam17a group (adam17a, adam10a, adam9a, adam9b, si:ch1073-396h14.1, 117731989 [ADAM10]) -| mertka
- megf11/megf10/117728814 [MEGF10_11] --- c1qa/117730435 [C1QB]/117730434 [C1QG]; gulp1a/117734095 [GULP1]
- 117727997 [SIGLEC10] -> ptpn6; ptpn11a/117732975 [PTPN11]
- rab5b group (rab5b, rab5c, 117728044 [RAB5A], 117738981 [RAB5A], 117748854 [RAB5C]) --- tgfbrap1 group (tgfbrap1, vps8, vps11, vps16, vps18, vps33a, si:ch211-266g18.9)
- S-Adenosyl-L-methionine -> dnmt3ab/117727236 [DNMT3]
- dnmt3ab/117727236 [DNMT3] -| dusp16 group (dusp16, dusp7, dusp8a, dusp5, dusp2, dusp4, 117733982 [DUSP2S], si:ch211-195b15.8) (indirect effect)
- dusp16 group -| mapk3/mapk1
- NAD+ -> sirt1
- sirt1 -> pbx1b/117746532 [PBX1]
- pbx1b/117746532 [PBX1] => il10
- slc66a1/117741641 [PQLC2] ... L-Arginine
- vps11 group (vps11, vps16, vps18, vps33a, vps39, vps41) --- si:dkey-13a21.4/117730347 [RAB7A]/117730775 [RAB7A]
- lipf -> nr1h3; ppardb/pparg
- nr1h3 => abca7 group; tgfb1a
- pla2g15 -> ppardb/pparg

Genes
- 117732277: cytochrome b-c1 complex subunit Rieske, mitochondrial-like [K00411; EC 7.1.1.8]
- 117743732: arachidonate 5-lipoxygenase-like [K00461; EC 1.13.11.34]
- lipf (117748373): lysosomal acid lipase/cholesteryl ester hydrolase [K01052; EC 3.1.1.13]
- 117741247: caspase-1-like isoform X1 [K01370; EC 3.4.22.36]
- arg1 (117748380): arginase [K01476; EC 3.5.3.1]
- arg2 (117751331): arginase [K01476; EC 3.5.3.1]
- odc1 (117725222): ornithine decarboxylase [K01581; EC 4.1.1.17]
- casp3a (117730679): caspase-3a [K02187; EC 3.4.22.56]
- 117737645: caspase 3 [K02187; EC 3.4.22.56]
- 117728114: pannexin-1-like isoform X1 [K03443]
- 117735496: pannexin-1-like [K03443]
- pros1 (117728790): protein S [K03908]
- c1qa (117730432): complement C1q subcomponent subunit A [K03986]
- 117730435: complement C1q subcomponent subunit B-like [K03987]
- 117730434: complement C1q subcomponent subunit C-like [K03988]
- ptger2a (117745433): prostaglandin E receptor 2 [K04259]
- 117729384: prostaglandin E receptor 4 [K04261]
- ptger4a (117736964): prostaglandin E receptor 4 [K04261]
- ptger4b (117740213): prostaglandin E receptor 4 [K04261]
- ptger4c (117746333): prostaglandin E receptor 4 [K04261]
- p2ry2.1 (117741234): P2Y purinoceptor 2 [K04269]
- 117741572: P2Y purinoceptor 6 [K04272]
- s1pr1 (117729727): sphingosine 1-phosphate receptor 1 [K04288]
- p2ry12 (117741521): P2Y purinoceptor 12 [K04298]
- map2k1 (117732847): dual specificity mitogen-activated protein kinase kinase 1 isoform X1 [K04368; EC 2.7.12.2]
- map2k2a (117729985): dual specificity mitogen-activated protein kinase kinase 2a [K04369; EC 2.7.12.2]
- map2k2b (117746647): LOW QUALITY PROTEIN: dual specificity mitogen-activated protein kinase kinase 2b [K04369; EC 2.7.12.2]
- mapk3 (117735491): mitogen-activated protein kinase 3 [K04371; EC 2.7.11.24]
- mapk1 (117736137): mitogen-activated protein kinase 1 [K04371; EC 2.7.11.24]
- 117734495: ras-related C3 botulinum toxin substrate 1 [K04392]
- 117748690: ras-related C3 botulinum toxin substrate 1-like [K04392]
- 117740104: caspase 7 [K04397; EC 3.4.22.60]
- casp7 (117748561): caspase-7 [K04397; EC 3.4.22.60]
- crkl (117740248): crk-like protein [K04438]
- crk (117741967): adapter molecule crk [K04438]
- 117742730: C-crk adapter molecule crk [K04438]
- 117726208: mitogen-activated protein kinase 11-like isoform X1 [K04441; EC 2.7.11.24]
- mapk12b (117726295): mitogen-activated protein kinase 12b isoform X1 [K04441; EC 2.7.11.24]
- mapk14b (117731084): mitogen-activated protein kinase 14B isoform X1 [K04441; EC 2.7.11.24]
- mapk12a (117732507): mitogen-activated protein kinase 12 isoform X1 [K04441; EC 2.7.11.24]
- zgc:171775 (117733162): STKc_p38 domain-containing protein [K04441; EC 2.7.11.24]
- mapk14a (117734021): mitogen-activated protein kinase 14A isoform X1 [K04441; EC 2.7.11.24]
- mapk13 (117734164): mitogen-activated protein kinase 13 [K04441; EC 2.7.11.24]
- mapkapk2a (117730311): MAP kinase-activated protein kinase 2 [K04443; EC 2.7.11.1]
- 117734039: MAP kinase-activated protein kinase 2-like [K04443; EC 2.7.11.1]
- 117728254: nuclear factor of activated T-cells, cytoplasmic 1-like [K04446]
- nfatc1 (117739288): nuclear factor of activated T-cells, cytoplasmic 1 isoform X1 [K04446]
- jak2b (117736244): tyrosine-protein kinase JAK2 [K04447; EC 2.7.10.2]
- jak2a (117740130): tyrosine-protein kinase JAK2a [K04447; EC 2.7.10.2]
- dusp16 (117726343): dual specificity protein phosphatase 16 [K04459; EC 3.1.3.16, 3.1.3.48]
- dusp7 (117730569): dual specificity protein phosphatase 7 [K04459; EC 3.1.3.16, 3.1.3.48]
- dusp8a (117731944): dual specificity protein phosphatase 8a isoform X1 [K04459; EC 3.1.3.16, 3.1.3.48]
- dusp5 (117732145): LOW QUALITY PROTEIN: dual specificity protein phosphatase 5 [K04459; EC 3.1.3.16, 3.1.3.48]
- 117733982: dual specificity protein phosphatase 7-like [K04459; EC 3.1.3.16, 3.1.3.48]
- si:ch211-195b15.8 (117735672): tyrosine-protein phosphatase MSG5 [K04459; EC 3.1.3.16, 3.1.3.48]
- dusp2 (117736979): dual specificity protein phosphatase 2 [K04459; EC 3.1.3.16, 3.1.3.48]
- dusp4 (117740803): dual specificity protein phosphatase 4 [K04459; EC 3.1.3.16, 3.1.3.48]
- ppardb (117732995): peroxisome proliferator-activated receptor delta b [K04504]
- camk2d2 (117731103): calcium/calmodulin-dependent protein kinase type II delta 2 chain isoform X1 [K04515; EC 2.7.11.17]
- camk2b1 (117736189): calcium/calmodulin-dependent protein kinase (CaM kinase) II beta 1 isoform X1 [K04515; EC 2.7.11.17]
- camk2b2 (117740184): calcium/calmodulin-dependent protein kinase type II subunit beta [K04515; EC 2.7.11.17]
- camk2a (117742710): calcium/calmodulin-dependent protein kinase type II subunit alpha isoform X1 [K04515; EC 2.7.11.17]
- camk2g2 (117743645): calcium/calmodulin-dependent protein kinase type II subunit gamma isoform X1 [K04515; EC 2.7.11.17]
- camk2d1 (117747815): calcium/calmodulin-dependent protein kinase type II delta 1 chain isoform X1 [K04515; EC 2.7.11.17]
- 117748632: calcium/calmodulin-dependent protein kinase type II subunit gamma-like isoform X1 [K04515; EC 2.7.11.17]
- 117731368: LOW QUALITY PROTEIN: low-density lipoprotein receptor-related protein 1-like [K04550]
- lrp1ab (117733646): low-density lipoprotein receptor-related protein 1 [K04550]
- adgrb1a (117728156): adhesion G protein-coupled receptor B1 [K04596]
- 117739539: adhesion G protein-coupled receptor B1-like [K04596]
- epor (117734676): erythropoietin receptor [K05079]
- 117741872: tyrosine-protein kinase receptor UFO [K05115; EC 2.7.10.1]
- tyro3 (117725116): tyrosine-protein kinase receptor TYRO3 [K05116; EC 2.7.10.1]
- mertka (117743642): tyrosine-protein kinase Mer isoform X1 [K05117; EC 2.7.10.1]
- epoa (117748175): erythropoietin [K05437]
- il10 (117730862): interleukin 10 [K05443]
- gas6 (117751476): growth arrest-specific 6 [K05464]
- abca7 (117729260): phospholipid-transporting ATPase ABCA1 isoform X1 [K05641]
- 117729716: phospholipid-transporting ATPase ABCA1-like isoform X1 [K05641]
- 117737592: phospholipid-transporting ATPase ABCA1-like [K05641]
- 117747635: phospholipid-transporting ATPase ABCA1-like [K05641]
- ptpn6 (117745446): tyrosine-protein phosphatase non-receptor type 6 [K05697; EC 3.1.3.48]
- ptk2aa (117738859): protein tyrosine kinase 2aa isoform X1 [K05725; EC 2.7.10.2]
- 117745047: focal adhesion kinase 1-like isoform X1 [K05725; EC 2.7.10.2]
- bcar1 (117732825): breast cancer anti-estrogen resistance 1 [K05726]
- atp2a1 (117734549): P-type Ca2+ transporter type 2A [K05853; EC 7.2.2.10]
- 117736481: P-type Ca2+ transporter type 2A [K05853; EC 7.2.2.10]
- si:dkey-28b4.8 (117738167): P-type Ca2+ transporter type 2A [K05853; EC 7.2.2.10]
- atp2a2b (117740166): P-type Ca2+ transporter type 2A [K05853; EC 7.2.2.10]
- atp2a3 (117742398): P-type Ca2+ transporter type 2A [K05853; EC 7.2.2.10]
- atp2a1l (117749021): P-type Ca2+ transporter type 2A [K05853; EC 7.2.2.10]
- 117741203: cyclic AMP-responsive element-binding protein 1-like isoform X1 [K05870]
- creb1b (117750300): cyclic AMP-responsive element-binding protein 1b [K05870]
- adam17a (117751347): disintegrin and metalloproteinase domain-containing protein 17 [K06059; EC 3.4.24.86]
- pla2g15 (117731897): lysophospholipase III [K06129; EC 3.1.1.5]
- cd36 (117726287): platelet glycoprotein 4 [K06259]
- si:dkey-237i9.8 (117733656): platelet endothelial cell adhesion molecule isoform X1 [K06471]
- pecam1 (117734465): platelet endothelial cell adhesion molecule [K06471]
- 117750141: LOW QUALITY PROTEIN: integrin alpha-V-like [K06487]
- 117734681: integrin beta-3-like [K06493]
- 117748579: integrin beta-3-like [K06493]
- bsg (117730167): basigin [K06535]
- itgb5 (117750879): integrin beta-5 [K06588]
- si:ch1073-396h14.1 (117730193): disintegrin and metalloproteinase domain-containing protein 10 [K06704; EC 3.4.24.81]
- 117731989: disintegrin and metalloproteinase domain-containing protein 10 [K06704; EC 3.4.24.81]
- adam10a (117747927): disintegrin and metalloproteinase domain-containing protein 10 [K06704; EC 3.4.24.81]
- 117727997: sialic acid binding Ig-like lectin 10 [K06749]
- adam9a (117736024): disintegrin and metalloproteinase domain-containing protein 9 [K06834; EC 3.4.24.-]
- adam9b (117748296): disintegrin and metalloproteinase domain-containing protein 9 [K06834; EC 3.4.24.-]
- 117732975: LOW QUALITY PROTEIN: tyrosine-protein phosphatase non-receptor type 11-like [K07293; EC 3.1.3.48]
- ptpn11a (117740419): tyrosine-protein phosphatase non-receptor type 11 isoform X1 [K07293; EC 3.1.3.48]
- slc2a1b (117730609): solute carrier family 2, facilitated glucose transporter member 1 [K07299]
- 117733370: solute carrier family 2, facilitated glucose transporter member 1-like [K07299]
- 117735960: solute carrier family 2, facilitated glucose transporter member 1-like [K07299]
- slc2a1c (117751605): solute carrier family 2, facilitated glucose transporter member 1 [K07299]
- 117736044: ras-related protein Rab-14-like [K07881]
- rab14l (117740541): RAB14, member RAS oncogene family, like [K07881]
- 117728044: ras-related protein Rab-5A [K07887]
- 117738981: ras-related protein Rab-5A [K07887]
- rab5b (117750149): ras-related protein Rab-5B [K07888]
- rab5c (117734820): ras-related protein Rab-5C [K07889]
- 117748854: ras-related protein Rab-5C-like [K07889]
- si:dkey-13a21.4 (117730316): ras-related protein rab7 isoform X1 [K07897; EC 3.6.5.2]
- 117730347: ras-related protein rab7 [K07897; EC 3.6.5.2]
- 117730775: ras-related protein rab7-like [K07897; EC 3.6.5.2]
- 117750712: ras-related protein Rab-17-like [K07909]
- 117729280: calreticulin [K08057]
- calr (117729562): calreticulin [K08057]
- calr3b (117746757): calreticulin [K08057]
- 117733216: monocarboxylate transporter 1-like [K08179]
- hif1al (117727996): hypoxia inducible factor 1 subunit alpha, like [K08268]
- epas1a (117748962): endothelial PAS domain-containing protein 1 [K08268]
- hif1aa (117751277): hypoxia inducible factor 1 subunit alpha a [K08268]
- 117727850: G protein-coupled receptor 132 [K08426]
- si:dkey-165a24.9 (117748148): G protein-coupled receptor 132 [K08426]
- rxraa (117740660): retinoic acid receptor RXR-alpha-A isoform X1 [K08524]
- rxrbb (117745103): retinoic acid receptor RXR-beta-B isoform X1 [K08524]
- pparg (117730250): peroxisome proliferator-activated receptor gamma isoform X1 [K08530]
- nr1h3 (117747531): oxysterols receptor LXR-alpha isoform X1 [K08536]
- cpt1ab (117731928): carnitine O-palmitoyltransferase 1, liver isoform isoform X1 [K08765; EC 2.3.1.21]
- cpt1b (117732288): carnitine O-palmitoyltransferase 1, muscle isoform [K08765; EC 2.3.1.21]
- cpt1cb (117734486): carnitine O-palmitoyltransferase 1, liver isoform [K08765; EC 2.3.1.21]
- 117748404: carnitine O-palmitoyltransferase 1, liver isoform-like [K08765; EC 2.3.1.21]
- arnt (117745054): aryl hydrocarbon receptor nuclear translocator isoform X1 [K09097]
- pbx1b (117730085): pre-B-cell leukemia transcription factor 1b isoform X1 [K09355]
- 117746532: pre-B-cell leukemia transcription factor 1 isoform X1 [K09355]
- cebpb (117734010): CCAAT\/enhancer-binding protein beta [K10048]
- ch25hl1.2 (117732012): cholesterol 25-hydroxylase [K10223; EC 1.14.99.38]
- ch25hl1.1 (117732683): cholesterol 25-hydroxylase [K10223; EC 1.14.99.38]
- ch25hl3 (117735896): cholesterol 25-hydroxylase [K10223; EC 1.14.99.38]
- ch25hl2 (117740809): cholesterol 25-hydroxylase [K10223; EC 1.14.99.38]
- ch25h (117748381): cholesterol 25-hydroxylase [K10223; EC 1.14.99.38]
- sirt1 (117744020): NAD-dependent protein deacetylase sirtuin-1 [K11411; EC 2.3.1.286]
- ptgs2b (117729217): prostaglandin-endoperoxide synthase 2 [K11987; EC 1.14.99.1]
- elmo1 (117738871): engulfment and cell motility protein 1 [K12366]
- sgk1 (117727084): serine/threonine-protein kinase Sgk1 isoform X1 [K13302; EC 2.7.11.1]
- si:ch211-195b13.1 (117738922): STKc_SGK domain-containing protein [K13302; EC 2.7.11.1]
- tgfb1a (117741227): transforming growth factor, beta 1a isoform X1 [K13375]
- dock1 (117748503): dedicator of cytokinesis protein 1 [K13708]
- atp8a1 (117737286): phospholipid-transporting ATPase IA isoform X1 [K14802; EC 7.6.2.1]
- atp8a2 (117749740): phospholipid-transporting ATPase IB isoform X1 [K14802; EC 7.6.2.1]
- pla2g6 (117730683): calcium-independent phospholipase A2 [K16343; EC 3.1.1.4]
- 117725477: thrombospondin-1-like [K16857]
- thbs1b (117727098): thrombospondin-1 [K16857]
- 117728347: lactadherin [K17253]
- mfge8b (117731823): lactadherin [K17253]
- 117731309: nuclear factor of activated T-cells, cytoplasmic 2 [K17332]
- nfatc2a (117733100): nuclear factor of activated T-cells, cytoplasmic 2 isoform X1 [K17332]
- 117732055: nuclear factor of activated T-cells, cytoplasmic 3-like [K17333]
- nfatc3a (117748329): nuclear factor of activated T-cells, cytoplasmic 3 isoform X1 [K17333]
- nfatc4 (117746601): nuclear factor of activated T-cells, cytoplasmic 4 [K17334]
- 117727236: DNA (cytosine-5)-methyltransferase 3A-like isoform X1 [K17398; EC 2.1.1.37]
- dnmt3ab (117751478): DNA (cytosine-5)-methyltransferase 3A isoform X1 [K17398; EC 2.1.1.37]
- stab2 (117726538): stabilin-2 [K19013]
- stab1 (117730353): stabilin-1 [K19020]
- ano5a (117732461): anoctamin-5 [K19480]
- ano5b (117749349): anoctamin-5 [K19480]
- ano3 (117732463): anoctamin-3 [K19498]
- 117726471: anoctamin-4 [K19499]
- ano6 (117725906): anoctamin-6 [K19500]
- ano11 (117733314): anoctamin-7 [K19501]
- ano7 (117741862): anoctamin-7 [K19501]
- si:ch211-266g18.9 (117725114): transforming growth factor-beta receptor-associated protein 1 [K20177]
- tgfbrap1 (117725529): transforming growth factor-beta receptor-associated protein 1 homolog [K20177]
- vps8 (117744511): vacuolar protein sorting-associated protein 8 homolog isoform X1 [K20178]
- vps11 (117742993): vacuolar protein sorting-associated protein 11 homolog [K20179]
- vps16 (117743940): vacuolar protein sorting-associated protein 16 homolog [K20180]
- vps18 (117727905): vacuolar protein sorting-associated protein 18 homolog [K20181]
- vps33a (117736722): vacuolar protein sorting-associated protein 33A [K20182]
- vps39 (117751285): vam6/Vps39-like protein isoform X1 [K20183]
- vps41 (117749673): vacuolar protein sorting-associated protein 41 homolog isoform X1 [K20184]
- 117734095: PTB domain-containing engulfment adapter protein 1-like [K23285]
- gulp1a (117750162): PTB domain-containing engulfment adapter protein 1 isoform X1 [K23285]
- slc66a1 (117733848): lysosomal amino acid transporter 1 homolog isoform X1 [K23678]
- 117741641: lysosomal amino acid transporter 1 homolog [K23678]
- 117728814: multiple epidermal growth factor-like domains protein 11 [K24068]
- megf11 (117731999): multiple epidermal growth factor-like domains protein 11 [K24068]
- megf10 (117740903): multiple epidermal growth factor-like domains protein 10 [K24068]
- scarf1 (117741530): scavenger receptor class F member 1 [K24318]
- xkr6b (117727510): XK-related protein 4/6/7 [K26811]
- xkr7a (117733659): XK-related protein 4/6/7 [K26811]
- 117733750: XK-related protein 4/6/7 [K26811]
- 117745500: XK-related protein 4/6/7 [K26811]
- xkr4 (117746525): XK-related protein 4/6/7 [K26811]
- xkr9 (117749561): XK-related protein 9 [K26814]
- atp11b (117730097): phospholipid-transporting ATPase [K26934; EC 7.6.2.1]
- atp11c (117737135): phospholipid-transporting ATPase [K26934; EC 7.6.2.1]
- atp11a (117743421): phospholipid-transporting ATPase [K26934; EC 7.6.2.1]
- 117750444: phospholipid-transporting ATPase [K26934; EC 7.6.2.1]
- tmem30b (117725461): cell cycle control protein 50 [K26935]
- 117727137: cell cycle control protein 50 [K26935]
- cdc50c (117750037): cell cycle control protein 50 [K26935]
- 117751441: cell cycle control protein 50 [K26935]

Name of this pathway: Efferocytosis - Cyclopterus lumpus (lumpfish)
KEGG pathway clum04148
Class: Cellular Processes > Transport and catabolism
